Organism: Glycine max
Source: MapMan bin assignment (PLAZA 5.0)

Genes assigned to this bin (2):
- LOC100783283 (protein TRIGALACTOSYLDIACYLGLYCEROL 3, chloroplastic-like)
- LOC100789283 (protein TRIGALACTOSYLDIACYLGLYCEROL 3, chloroplastic)

MapMan bin: Lipid metabolism > lipid trafficking > endoplasmic reticulum-plastid lipid transfer > TGD lipid importer complex > ATPase component TGD3
Identifier: 5.8.2.2.3
Parent bin: Lipid metabolism > lipid trafficking > endoplasmic reticulum-plastid lipid transfer > TGD lipid importer complex
